# Pentose phosphate pathway - Salmonella bongori NCTC 12419
KEGG pathway sbg00030
Organism: Salmonella bongori NCTC 12419 (Prokaryotes > Bacteria > Enterobacteria > Salmonella)
Projected from a reference pathway through KEGG orthologs, so not all of it need apply to this organism.
Class: Metabolism > Carbohydrate metabolism

## Pentose phosphate pathway (Pentose phosphate cycle) (module M00004, complete in this genome)
1) beta-D-Glucose 6-phosphate => D-Glucono-1,5-lactone 6-phosphate. beta-D-Glucose 6-phosphate + NADP+ <=> D-Glucono-1,5-lactone 6-phosphate + NADPH + H+ (R02736, EC 1.1.1.363, 1.1.1.49). Catalysed by glucose-6-phosphate 1-dehydrogenase: zwf (SBG_1723). Alternatively: beta-D-Glucose 6-phosphate + NAD+ <=> D-Glucono-1,5-lactone 6-phosphate + NADH + H+ (R10907, EC 1.1.1.363). Catalysed by glucose-6-phosphate 1-dehydrogenase: zwf.
2) D-Glucono-1,5-lactone 6-phosphate => 6-Phospho-D-gluconate. D-Glucono-1,5-lactone 6-phosphate + H2O <=> 6-Phospho-D-gluconate (R02035, EC 3.1.1.31). Catalysed by 6-phosphogluconolactonase: ybhE (SBG_0666).
3) 6-Phospho-D-gluconate => D-Ribulose 5-phosphate. 6-Phospho-D-gluconate + NADP+ <=> D-Ribulose 5-phosphate + CO2 + NADPH + H+ (R01528, EC 1.1.1.44). Catalysed by 6-phosphogluconate dehydrogenase: gnd (SBG_1908). Alternatively: 6-Phospho-D-gluconate + NAD+ <=> D-Ribulose 5-phosphate + CO2 + NADH + H+ (R10221, EC 1.1.1.343). Catalysed by 6-phosphogluconate dehydrogenase: gnd.
4) D-Ribulose 5-phosphate <=> D-Xylulose 5-phosphate (R01529, EC 5.1.3.1). Catalysed by ribulose-phosphate 3-epimerase: rpe (SBG_3090).
5) From the product of step 3: D-Ribulose 5-phosphate <=> D-Ribose 5-phosphate. D-Ribose 5-phosphate <=> D-Ribulose 5-phosphate (R01056, EC 5.3.1.6). Catalysed by ribose 5-phosphate isomerase A: rpiA (SBG_2656).
6) D-Ribose 5-phosphate + D-Xylulose 5-phosphate <=> Sedoheptulose 7-phosphate + D-Glyceraldehyde 3-phosphate. Sedoheptulose 7-phosphate + D-Glyceraldehyde 3-phosphate <=> D-Ribose 5-phosphate + D-Xylulose 5-phosphate (R01641, EC 2.2.1.1). Catalysed by transketolase: tktA2 (SBG_1868), SBG_2126, SBG_2127, tktB (SBG_2250), tktA (SBG_2686).
7) Sedoheptulose 7-phosphate + D-Glyceraldehyde 3-phosphate <=> D-Erythrose 4-phosphate + D-Fructose 6-phosphate (R08575, EC 2.2.1.2). Catalysed by transaldolase: talB (SBG_0006), talA (SBG_2249).
8) D-Erythrose 4-phosphate + D-Xylulose 5-phosphate <=> D-Fructose 6-phosphate + D-Glyceraldehyde 3-phosphate. D-Fructose 6-phosphate + D-Glyceraldehyde 3-phosphate <=> D-Erythrose 4-phosphate + D-Xylulose 5-phosphate (R01067, EC 2.2.1.1). Catalysed by transketolase: tktA2, SBG_2126, SBG_2127, tktB, tktA.
9) D-Fructose 6-phosphate <=> alpha-D-Glucose 6-phosphate. alpha-D-Glucose 6-phosphate <=> D-Fructose 6-phosphate (R13199, EC 5.3.1.9). Catalysed by glucose-6-phosphate isomerase: pgi (SBG_3666).
10) alpha-D-Glucose 6-phosphate <=> beta-D-Glucose 6-phosphate (R02739, EC 5.3.1.9). Catalysed by glucose-6-phosphate isomerase: pgi.

## Entner-Doudoroff pathway, glucose-6P => glyceraldehyde-3P + pyruvate (module M00008, complete in this genome)
1) beta-D-Glucose 6-phosphate => D-Glucono-1,5-lactone 6-phosphate. Reaction R02736 (zwf), as in step 1 of module M00004.
2) D-Glucono-1,5-lactone 6-phosphate => 6-Phospho-D-gluconate. Reaction R02035 (ybhE), as in step 2 of module M00004.
3) 6-Phospho-D-gluconate => 2-Dehydro-3-deoxy-6-phospho-D-gluconate. 6-Phospho-D-gluconate <=> 2-Dehydro-3-deoxy-6-phospho-D-gluconate + H2O (R02036, EC 4.2.1.12). Catalysed by phosphogluconate dehydratase: edd (SBG_1722).
4) 2-Dehydro-3-deoxy-6-phospho-D-gluconate <=> D-Glyceraldehyde 3-phosphate + Pyruvate (R05605, EC 4.1.2.14). Catalysed by 2-dehydro-3-deoxyphosphogluconate aldolase / (4S)-4-hydroxy-2-oxoglutarate aldolase: eda (SBG_1721); 2-dehydro-3-deoxy-phosphogluconate aldolase: SBG_3339.

## Formaldehyde assimilation, ribulose monophosphate pathway (module M00345, partly present)
1) D-Ribulose 5-phosphate + Formaldehyde <=> D-arabino-Hex-3-ulose 6-phosphate. Reaction R05338. No gene is listed for this step.
2) D-arabino-Hex-3-ulose 6-phosphate <=> D-Fructose 6-phosphate. Reaction R05339. No gene is listed for this step.
3) D-Fructose 6-phosphate => D-Fructose 1,6-bisphosphate. ATP + D-Fructose 6-phosphate <=> ADP + D-Fructose 1,6-bisphosphate (R00756, EC 2.7.1.11). Catalysed by 6-phosphofructokinase 1: pfkA (SBG_3574); 6-phosphofructokinase 2: pfkB (SBG_1180).
4) D-Fructose 1,6-bisphosphate <=> D-Glyceraldehyde 3-phosphate. D-Fructose 1,6-bisphosphate <=> Glycerone phosphate + D-Glyceraldehyde 3-phosphate (R01068, EC 4.1.2.13). Catalysed by fructose-bisphosphate aldolase, class II: fba (SBG_2672); fructose-bisphosphate aldolase, class I: fbaB (SBG_1954).

## Further reactions
  D-Ribose 5-phosphate <=> 5-Phospho-alpha-D-ribose 1-diphosphate. ATP + D-Ribose 5-phosphate <=> AMP + 5-Phospho-alpha-D-ribose 1-diphosphate (R01049, EC 2.7.6.1). Catalysed by ribose-phosphate pyrophosphokinase: prsA (SBG_1640).
  2-Dehydro-3-deoxy-D-gluconate => 2-Dehydro-3-deoxy-6-phospho-D-gluconate. ATP + 2-Dehydro-3-deoxy-D-gluconate <=> ADP + 2-Dehydro-3-deoxy-6-phospho-D-gluconate (R01541, EC 2.7.1.45). Catalysed by 2-dehydro-3-deoxygluconokinase: kdgK (SBG_3207).
  D-Fructose 1,6-bisphosphate => D-Fructose 6-phosphate. D-Fructose 1,6-bisphosphate + H2O <=> D-Fructose 6-phosphate + Orthophosphate (R00762, EC 3.1.3.11). Catalysed by fructose-1,6-bisphosphatase II: SBG_2682, glpX (SBG_3583); fructose-1,6-bisphosphatase I: fbp (SBG_3859).
  alpha-D-Glucose 6-phosphate <=> beta-D-Fructose 6-phosphate (R02740, EC 5.3.1.9). Catalysed by glucose-6-phosphate isomerase: pgi.
  D-Gluconic acid => 6-Phospho-D-gluconate. ATP + D-Gluconic acid <=> ADP + 6-Phospho-D-gluconate (R01737, EC 2.7.1.12). Catalysed by gluconokinase: gntK (SBG_3135), idnK (SBG_3904).
  D-Gluconic acid <=> 2-Keto-D-gluconic acid. D-Gluconic acid + NADP+ <=> 2-Keto-D-gluconic acid + NADPH + H+ (R01739, EC 1.1.1.215). Catalysed by glyoxylate/hydroxypyruvate/2-ketogluconate reductase: yiaE (SBG_3243).
  D-Ribose <=> D-Ribose 5-phosphate. ATP + D-Ribose <=> ADP + D-Ribose 5-phosphate (R01051, EC 2.7.1.15). Catalysed by ribokinase: SBG_1519, rbsK (SBG_3438).
  alpha-D-Ribose 1-phosphate <=> D-Ribose 5-phosphate (R01057, EC 5.4.2.2, 5.4.2.7). Catalysed by phosphoglucomutase: pgm (SBG_0588); phosphopentomutase: thyR (SBG_3980).
  2-Deoxy-D-ribose 1-phosphate <=> 2-Deoxy-D-ribose 5-phosphate (R02749, EC 5.4.2.7). Catalysed by phosphopentomutase: thyR.
  2-Deoxy-D-ribose 5-phosphate <=> D-Glyceraldehyde 3-phosphate. 2-Deoxy-D-ribose 5-phosphate <=> D-Glyceraldehyde 3-phosphate + Acetaldehyde (R01066, EC 4.1.2.4). Catalysed by deoxyribose-phosphate aldolase: deoC (SBG_3978).
  Deoxyribose <=> 2-Deoxy-D-ribose 5-phosphate. 2-Deoxy-D-ribose 5-phosphate + ADP <=> Deoxyribose + ATP (R02750, EC 2.7.1.15). Catalysed by ribokinase: SBG_1519, rbsK.
  D-Glucose => D-Glucono-1,5-lactone. D-Glucose + Ubiquinone <=> D-Glucono-1,5-lactone + Ubiquinol (R06620, EC 1.1.5.2). Catalysed by quinoprotein glucose dehydrogenase: gcd (SBG_0161).
  2-Amino-2-deoxy-D-gluconate => D-Glucosaminate-6-phosphate. 2-Amino-2-deoxy-D-gluconate + Protein N(pi)-phospho-L-histidine <=> D-Glucosaminate-6-phosphate + Protein histidine (R10407, EC 2.7.1.203). Catalysed by D-glucosaminate PTS system EIIA component: SBG_3344; D-glucosaminate PTS system EIIB component: SBG_3343; D-glucosaminate PTS system EIIC component: SBG_3342; D-glucosaminate PTS system EIID component: SBG_3341.
  D-Glucosaminate-6-phosphate => 2-Dehydro-3-deoxy-6-phospho-D-gluconate. D-Glucosaminate-6-phosphate <=> 2-Dehydro-3-deoxy-6-phospho-D-gluconate + Ammonia (R10408, EC 4.3.1.29). Catalysed by D-glucosaminate-6-phosphate ammonia-lyase: SBG_3340.

## Modules complete in this genome
  Glucuronate degradation, glucuronate => pyruvate + glyceraldehyde-3P (M00061)
  Pentose phosphate pathway (Pentose phosphate cycle) (M00004)
  PRPP biosynthesis, ribose-5P => PRPP (M00005)
  Pentose phosphate pathway, oxidative phase, glucose-6P => ribulose-5P (M00006)
  Pentose phosphate pathway, non-oxidative phase, fructose-6P => ribose-5P (M00007)
  Entner-Doudoroff pathway, glucose-6P => glyceraldehyde-3P + pyruvate (M00008)
  Galacturonate degradation, bacteria, galacturonate => pyruvate + glyceraldehyde-3P (M00631)
